Organism: Pseudogymnoascus verrucosus. Proteins placed by automatic annotation (unreviewed entries).

Sub-pathway: (S)-3-hydroxy-3-methylglutaryl-CoA from 3-isovaleryl-CoA
Step 2 of 3: methylcrotonoyl-CoA carboxylase (EC 6.4.1.4). Genes: VE01_00522 (A0A2P2SYF0)
  3-methylbut-2-enoyl-CoA + hydrogencarbonate + ATP = 3-methyl-(2E)-glutaconyl-CoA + ADP + phosphate + H(+) [RHEA:13589]

Pathway: L-leucine degradation (amino-acid degradation) in Pseudogymnoascus verrucosus.
